Glycogen biosynthesis in Ewingella americana ATCC 33852

Class: Glycan biosynthesis. Proteins placed by automatic annotation (unreviewed entries).

Member: glucose-1-phosphate adenylyltransferase (EC 2.7.7.27). Genes: glgC (GEAM_3465, A0A085G5A7)
  alpha-D-glucose 1-phosphate + ATP + H(+) = ADP-alpha-D-glucose + diphosphate [RHEA:12120]
Member: starch synthase (EC 2.4.1.21). Genes: glgA (GEAM_3464, A0A085G5A6)
  [(1->4)-alpha-D-glucosyl](n) + ADP-alpha-D-glucose = [(1->4)-alpha-D-glucosyl](n+1) + ADP + H(+) [RHEA:18189]
Other members. Genes: glgB (GEAM_3467, A0A085G5A9)
